Organism: Brassica oleracea
Source: MapMan bin assignment (PLAZA 5.0)

Replication host factor (5):
BolC1t01534H, BolC1t01535H, BolC2t11114H, BolC5t29991H, BolC9t55935H

Replication host factor (2):
BolC5t31913H, BolC5t32596H

Replication host factor (2):
BolC5t31911H BolC5t32616H

Small GTPase (6):
BolC2t12504H, BolC3t18224H, BolC4t26034H, BolC7t45076H, BolC8t52467H, BolC9t53978H

MapMan bin: External stimuli response > virus > tobamovirus multiplication
Identifier: 26.11.2
Parent bin: External stimuli response > virus
Child terms with annotated genes: External stimuli response > virus > tobamovirus multiplication > replication host factor (TOM1) (5); External stimuli response > virus > tobamovirus multiplication > replication host factor (TOM2A) (2); External stimuli response > virus > tobamovirus multiplication > replication host factor (TOM2B) (2); External stimuli response > virus > tobamovirus multiplication > small GTPase (ARL8) (6)
